Sulfoquinovose metabolism - Paracoccus seriniphilus
KEGG pathway psew00566
Organism: Paracoccus seriniphilus (Prokaryotes > Bacteria > Alphaproteobacteria > Paracoccus)
The steps and any description are KEGG's general ones. This genome's genes are matched to them by orthology.
Class: Metabolism > Carbohydrate metabolism

[Reactions]
* UDP-glucose => UDP-6-sulfoquinovose. UDP-glucose + Sulfite <=> UDP-6-sulfoquinovose + H2O (R05775, EC 3.13.1.1). Catalysed by UDP-sulfoquinovose synthase: JHW44_04660.
* 6-Dehydro-D-glucose => D-Glucose. D-Glucose + NADP+ <=> 6-Dehydro-D-glucose + NADPH + H+ (R12997, EC 1.1.1.432). Catalysed by 6-dehydroglucose reductase: JHW44_14410.
* Links (S)-3-Sulfolactate and 3-Sulfopyruvate. (S)-3-Sulfolactate + NAD+ <=> 3-Sulfopyruvate + NADH + H+ (R05693, EC 1.1.1.310). Catalysed by (S)-sulfolactate dehydrogenase: JHW44_18570.
* Links (2S)-2,3-Dihydroxypropane-1-sulfonate and 2-Oxo-3-hydroxypropane-1-sulfonate. (2S)-2,3-Dihydroxypropane-1-sulfonate + NADP+ <=> 2-Oxo-3-hydroxypropane-1-sulfonate + NADPH + H+ (R13574, EC 1.1.1.-). Catalysed by (S)-2,3-Dihydroxypropane-1-sulfonate 2-dehydrogenase: JHW44_18535.
* Links 2-Oxo-3-hydroxypropane-1-sulfonate and (R)-2,3-Dihydroxypropane-1-sulfonate. 2-Oxo-3-hydroxypropane-1-sulfonate + NADH + H+ <=> (R)-2,3-Dihydroxypropane-1-sulfonate + NAD+ (R13575, EC 1.1.1.-). Catalysed by (R)-2,3-Dihydroxypropane-1-sulfonate 2-dehydrogenase: JHW44_18540.
* Links (R)-2,3-Dihydroxypropane-1-sulfonate and (2R)-3-Sulfolactate. (R)-2,3-Dihydroxypropane-1-sulfonate + 2 NAD+ + H2O <=> (2R)-3-Sulfolactate + 2 NADH + 2 H+ (R09545, EC 1.1.1.308). Catalysed by sulfopropanediol 3-dehydrogenase: hisD (JHW44_16745), hisD (JHW44_18530).
* (2R)-3-Sulfolactate <=> 3-Sulfopyruvate. (2R)-3-Sulfolactate + NAD+ <=> 3-Sulfopyruvate + NADH + H+ (R07136, EC 1.1.1.37). Catalysed by malate dehydrogenase: mdh (JHW44_08050).
* Links (2R)-3-Sulfolactate and 3-Sulfopyruvate. (2R)-3-Sulfolactate + NADP+ <=> 3-Sulfopyruvate + NADPH + H+ (R07137, EC 1.1.1.338). Catalysed by (2R)-3-sulfolactate dehydrogenase (NADP+): JHW44_18575.
* Links (2R)-3-Sulfolactate and Pyruvate. (2R)-3-Sulfolactate <=> Pyruvate + HSO3- (R07633, EC 4.4.1.24). Catalysed by (2R)-sulfolactate sulfo-lyase subunit alpha: JHW44_18550; (2R)-sulfolactate sulfo-lyase subunit beta: JHW44_18555.

[Other genes on the map]
* JHW44_14405: sulfoquinovose monooxygenase component [K28637; EC 1.5.1.42]
* JHW44_14415: LLM class flavin-dependent oxidoreductase [K26058; EC 1.14.14.181]

[Compounds on the reference map, across all species]
Pyruvate; UDP-glucose; D-Glucose; Sulfite; D-Glucose 1-phosphate; D-Xylulose 5-phosphate; Sulfoacetaldehyde; 2-Hydroxyethanesulfonate; Hydroxyacetone; 3-Sulfopyruvate; HSO3-; (S)-3-Sulfolactate; UDP-6-sulfoquinovose; (2R)-3-Sulfolactate; Sulfoquinovosyldiacylglycerol; Sulfoacetate; (R)-2,3-Dihydroxypropane-1-sulfonate; Sulfoacetyl-CoA; 6-Deoxy-6-sulfo-D-fructose; 6-Deoxy-6-sulfo-D-fructose 1-phosphate; 6-Deoxy-6-sulfo-D-glucono-1,5-lactone; 2-Dehydro-3,6-dideoxy-6-sulfo-D-gluconate; (2S)-3-Sulfolactaldehyde; 6-Deoxy-6-sulfo-D-gluconate; 6-Sulfo-alpha-D-quinovose; 6-Sulfo-beta-D-quinovose; (2S)-2,3-Dihydroxypropane-1-sulfonate; 3-Oxopropane-1-sulfonate; 6-Dehydro-D-glucose; 4-Deoxy-4-sulfo-D-erythrose; 4-Deoxy-4-sulfo-D-erythrulose; 3-Hydroxypropane-1-sulfonate; 3-Sulfopropionyl-CoA; 3-Sulfopropionate; 2-Oxo-3-hydroxypropane-1-sulfonate; 2-Dehydro-3,6-dideoxy-6-sulfo-D-galactonate; 6-Deoxy-6-sulfo-D-galactonate; Sulfofucose; 6-Deoxy-6-sulfo-D-galactono-1,5-lactone

[Modules complete in this genome]
* Sulfoquinovose degradation, sulfoquinovose => glucose (M01051)

[Related pathways]
* Glycolysis / Gluconeogenesis; Taurine and hypotaurine metabolism; Pyruvate metabolism; Propanoate metabolism; Sulfur metabolism
